Biotin metabolism in Dietzia cercidiphylli
Subsystem of 498199.7 (emmamglass/ProbioticsAndWomensHealth), a genome-scale metabolic model of Dietzia cercidiphylli. It holds 6 reactions and 9 genes.
The model file names no subsystems; reactions are grouped by the subsystem or pathway that their identifiers have in BiGG, VMH, KEGG or MetaCyc, so a group may be only a fragment of its pathway.
The model names genes by KEGG entries, such as fgu:SD28_04415. These are probably homologs, not this organism's own genes.

1. Pimelyl-[Acyl-Carrier Protein] Methyl Ester Hydrolase (rxn16573_c), EC 3.1.1.85
   O-[S-(6-methoxycarbonylhexanoyl)pantetheine-4'-phosphoryl]-L-serine(1-) residue + H2O ⇌ 7-Hydroxy-7-oxoheptanoyl-[acyl-carrier protein] + Methanol  (cytosol)
   Genes: fgu:SD28_04415 or gme:Gmet_0843 or prr:AT705_13645

2. Biotin:CoA ligase (AMP-forming) (rxn00792_c), EC 6.2.1.11, 6.3.4.10, 6.3.4.11
   BIOT + ATP → Biotinyl-5-AMP + PPi  (cytosol)
   Genes: diz:CT688_04490

3. Biotinyl-5'-AMP:apo-[carboxylase] ligase (AMP-forming) (rxn06864_c), EC 6.3.4.10, 6.3.4.11, 6.3.4.15
   Apo-[carboxylase] + Biotinyl-5-AMP ⇌ AMP + 2 H+ + Holo-[carboxylase]  (cytosol)
   Genes: diz:CT688_04490

4. 6-Carboxyhexanoyl-Coa:L-Alanine C-Carboxyhexanoyltransferase (Decarboxylating) (rxn02297_c), EC 2.3.1.47
   L-Alanine + H+ + Pimeloyl-CoA ⇌ 8-Amino-7-oxononanoate + CoA + CO2  (cytosol)
   Genes: diz:CT688_02250 or dpc:A6048_04295

5. 7,8-diaminonanoate transaminase (rxn27779_c), EC 2.6.1.62
   8-Amino-7-oxononanoate + S-Adenosyl-L-methionine ⇌ S-Adenosyl-4-methylthio-2-oxobutanoate + 7-8-Diaminononanoate  (cytosol)
   Genes: diz:CT688_02255

6. 7,8-Diaminononanoate:carbon-dioxide cyclo-ligase (rxn27785_c), EC 6.3.3.3
   7-8-Diaminononanoate + ATP + CO2 → Dethiobiotin + ADP + Phosphate + 3 H+  (cytosol)
   Genes: diz:CT688_02245 or sgl:SG1466

Genes: diz:CT688_02245, sgl:SG1466, fgu:SD28_04415, gme:Gmet_0843, prr:AT705_13645, diz:CT688_02255, diz:CT688_04490, diz:CT688_02250, dpc:A6048_04295